1-deoxy-D-xylulose 5-phosphate biosynthesis in Avibacterium volantium

Class: Metabolic intermediate biosynthesis. Proteins placed by automatic annotation (unreviewed entries).

Sub-pathway: 1-deoxy-D-xylulose 5-phosphate from D-glyceraldehyde 3-phosphate and pyruvate
Step 1 of 1: 1-deoxy-D-xylulose-5-phosphate synthase (EC 2.2.1.7). Genes: dxs (NCTC3438_01527, A0A447SRQ0)
  D-glyceraldehyde 3-phosphate + pyruvate + H(+) = 1-deoxy-D-xylulose 5-phosphate + CO2 [RHEA:12605]
